IMP biosynthesis via de novo pathway in Winogradskyella thalassocola

Class: Purine metabolism. Proteins placed by automatic annotation (unreviewed entries).

Sub-pathway: IMP from 5-formamido-1-(5-phospho-D-ribosyl)imidazole-4-carboxamide
Step 1 of 1: IMP cyclohydrolase (EC 3.5.4.10); phosphoribosylaminoimidazolecarboxamide formyltransferase (EC 2.1.2.3). Genes: purH (SAMN04489796_1011333, A0A1G7ZH79)
  IMP + H2O = 5-formamido-1-(5-phospho-D-ribosyl)imidazole-4-carboxamide [RHEA:18445]
  (6R)-10-formyltetrahydrofolate + 5-amino-1-(5-phospho-beta-D-ribosyl)imidazole-4-carboxamide = 5-formamido-1-(5-phospho-D-ribosyl)imidazole-4-carboxamide + (6S)-5,6,7,8-tetrahydrofolate [RHEA:22192]

Sub-pathway: N(1)-(5-phospho-D-ribosyl)glycinamide from 5-phospho-alpha-D-ribose 1-diphosphate
Step 2 of 2: phosphoribosylamine--glycine ligase (EC 6.3.4.13). Genes: purD (SAMN04489796_101473, A0A1G7WSB7)
  5-phospho-beta-D-ribosylamine + glycine + ATP = N(1)-(5-phospho-beta-D-ribosyl)glycinamide + ADP + phosphate + H(+) [RHEA:17453]

Sub-pathway: N(2)-formyl-N(1)-(5-phospho-D-ribosyl)glycinamide from N(1)-(5-phospho-D-ribosyl)glycinamide (10-formyl THF route)
Step 1 of 1: phosphoribosylglycinamide formyltransferase 1 (EC 2.1.2.2). Genes: SAMN04489796_101648 (A0A1G7XBU7)
  N(1)-(5-phospho-beta-D-ribosyl)glycinamide + (6R)-10-formyltetrahydrofolate = N(2)-formyl-N(1)-(5-phospho-beta-D-ribosyl)glycinamide + (6S)-5,6,7,8-tetrahydrofolate + H(+) [RHEA:15053]

Sub-pathway: 5-amino-1-(5-phospho-D-ribosyl)imidazole from N(2)-formyl-N(1)-(5-phospho-D-ribosyl)glycinamide
Step 1 of 2: phosphoribosylformylglycinamidine synthase (EC 6.3.5.3). Genes: purL (SAMN04489796_10244, A0A1G8AX95)
  N(2)-formyl-N(1)-(5-phospho-beta-D-ribosyl)glycinamide + L-glutamine + ATP + H2O = 2-formamido-N(1)-(5-O-phospho-beta-D-ribosyl)acetamidine + L-glutamate + ADP + phosphate + H(+) [RHEA:17129]
Step 2 of 2: phosphoribosylformylglycinamidine cyclo-ligase (EC 6.3.3.1). Genes: SAMN04489796_104199 (A0A1G8FAD6)
  2-formamido-N(1)-(5-O-phospho-beta-D-ribosyl)acetamidine + ATP = 5-amino-1-(5-phospho-beta-D-ribosyl)imidazole + ADP + phosphate + H(+) [RHEA:23032]

Sub-pathway: 5-amino-1-(5-phospho-D-ribosyl)imidazole-4-carboxylate from 5-amino-1-(5-phospho-D-ribosyl)imidazole (N5-CAIR route)
Step 1 of 2: 5-(carboxyamino)imidazole ribonucleotide synthase (EC 6.3.4.18). Genes: purK (SAMN04489796_10763, A0A1G8HVS0)
  5-amino-1-(5-phospho-beta-D-ribosyl)imidazole + hydrogencarbonate + ATP = 5-carboxyamino-1-(5-phospho-D-ribosyl)imidazole + ADP + phosphate + 2 H(+) [RHEA:19317]
Step 2 of 2: 5-(carboxyamino)imidazole ribonucleotide mutase (EC 5.4.99.18). Genes: purE (SAMN04489796_10762, A0A1G8HVN0)
  5-carboxyamino-1-(5-phospho-D-ribosyl)imidazole + H(+) = 5-amino-1-(5-phospho-D-ribosyl)imidazole-4-carboxylate [RHEA:13193]

Sub-pathway: 5-amino-1-(5-phospho-D-ribosyl)imidazole-4-carboxamide from 5-amino-1-(5-phospho-D-ribosyl)imidazole-4-carboxylate
Step 1 of 2: phosphoribosylaminoimidazolesuccinocarboxamide synthase (EC 6.3.2.6). Genes: purC (SAMN04489796_11248, A0A1G8L6K9)
  5-amino-1-(5-phospho-D-ribosyl)imidazole-4-carboxylate + L-aspartate + ATP = (2S)-2-[5-amino-1-(5-phospho-beta-D-ribosyl)imidazole-4-carboxamido]succinate + ADP + phosphate + 2 H(+) [RHEA:22628]
Step 2 of 2: adenylosuccinate lyase (EC 4.3.2.2). Genes: SAMN04489796_102102 (A0A1G8B357)
  N(6)-(1,2-dicarboxyethyl)-AMP = fumarate + AMP [RHEA:16853]
  (2S)-2-[5-amino-1-(5-phospho-beta-D-ribosyl)imidazole-4-carboxamido]succinate = 5-amino-1-(5-phospho-beta-D-ribosyl)imidazole-4-carboxamide + fumarate [RHEA:23920]

Sub-pathway: formate from 10-formyl-5,6,7,8-tetrahydrofolate
Step 1 of 1: formyltetrahydrofolate deformylase (EC 3.5.1.10). Genes: purU (SAMN04489796_104189, A0A1G8F9D6)
  (6R)-10-formyltetrahydrofolate + H2O = (6S)-5,6,7,8-tetrahydrofolate + formate + H(+) [RHEA:19833]
